One subsystem of AGORA2 Campylobacter jejuni subsp jejuni 414, a genome-scale metabolic model of Campylobacter jejuni subsp jejuni 414, version 2.01: 6 reactions and 4 genes.

1. (5-Glutamyl)-peptide:amino-acid 5-glutamyltransferase, EC 2.3.2.2
   L-3-Cyanoalanine + L-glutamate + H+ ⇌ gamma-Glutamyl-beta-cyanoalanine + H2O  (cytosol)
   Genes: Campylobacter_jejuni_subsp_jejuni_414__.RAST.CDS.1

2. (5-Glutamyl)-peptide:amino-acid 5-glutamyltransferase, EC 2.3.2.2
   L-3-Cyanoalanine + L-glutamate + 2 H+ → gamma-Glutamyl-3-aminopropiononitrile + CO2 + H2O  (cytosol)
   Genes: Campylobacter_jejuni_subsp_jejuni_414__.RAST.CDS.1

3. Alanyl Aminopeptidase (Cys-Gly), EC 3.4.11.1, 3.4.11.2, 3.4.11.23, 3.4.13.-, 3.4.13.18
   L-cysteinylglycine + H2O → L-cysteine + Glycine  (cytosol)
   Genes: Campylobacter_jejuni_subsp_jejuni_414__.RAST.CDS.1763 or Campylobacter_jejuni_subsp_jejuni_414__.RAST.CDS.971 or Campylobacter_jejuni_subsp_jejuni_414__.RAST.CDS.1013

4. Gamma-Glutamylcysteine Synthetase, EC 6.3.2.2
   ATP + L-cysteine + L-glutamate → ADP + gamma-L-Glutamyl-L-cysteine + H+ + phosphate  (cytosol)

5. Glutathione Synthetase, EC 6.3.2.3
   ATP + gamma-L-Glutamyl-L-cysteine + Glycine → ADP + Reduced glutathione + H+ + phosphate  (cytosol)

6. Gamma-glutamyltransferase, EC 2.3.2.2
   L-cysteinylglycine + L-glutamate → Reduced glutathione + H2O  (cytosol)
   Genes: Campylobacter_jejuni_subsp_jejuni_414__.RAST.CDS.1

Subsystem: Glutathione metabolism